Purine nucleoside salvage in Nitrosomonas aestuarii

Class: Purine metabolism. Proteins placed by automatic annotation (unreviewed entries).

Member: purine-nucleoside phosphorylase (EC 2.4.2.1). Genes: SAMN05216302_100732 (A0A1I3ZS53)
  a purine D-ribonucleoside + phosphate = a purine nucleobase + alpha-D-ribose 1-phosphate [RHEA:19805]
